Amino acid catabolism

Organism: Gossypium raimondii
Source: Plant Reactome R-GRA-5655124; GO: amino acid catabolic process (GO:0009063)

Inferred computationally, by protein orthology, from the curated rice pathway; names of forms and residue numbers follow that pathway's proteins.

Part of: Amino acid metabolism
Contains the pathways:
- Asparagine degradation I
- Glutamate degradation
- Lysine degradation I
- Lysine degradation II
- Phenylalanine degradation III
- Threonine degradation
- tyrosine degradation I
- Proline degradation
- Valine degradation
- Cysteine degradation

Participating genes (sub-pathways included) (86): B456_005G073200, B456_007G345500, B456_008G232000, B456_010G250300, B456_011G033400, LOC105761151, LOC105762039, LOC105764731, LOC105764878, LOC105765071, LOC105765702, LOC105765714, LOC105768044, LOC105768158, LOC105768465, LOC105768699, LOC105769571, LOC105769860, LOC105770013, LOC105770083, LOC105770111, LOC105770382, LOC105770674, LOC105770827, LOC105772642, LOC105772791, LOC105772987, LOC105773235, LOC105774505, LOC105775205, LOC105775968, LOC105776331, LOC105776556, LOC105777807, LOC105778561, LOC105779415, LOC105779416, LOC105780146, LOC105782062, LOC105782332, LOC105782773, LOC105782967, LOC105783269, LOC105784054, LOC105786051, LOC105786055, LOC105786169, LOC105789489, LOC105789937, LOC105790235, LOC105790372, LOC105790386, LOC105793534, LOC105793915, LOC105794112, LOC105794853, LOC105794854, LOC105795128, LOC105795129, LOC105796639, LOC105797077, LOC105797078, LOC105797084, LOC105797087, LOC105797113, LOC105797277, LOC105797311, LOC105797510, LOC105798447, LOC105798593, LOC105798734, LOC105798735, LOC105799307, LOC105799965, LOC105799966, LOC105800034, LOC105800905, LOC105801191, LOC105802081, LOC105802323, LOC105802673, LOC105802893, LOC105803492, LOC105803629, LOC105804256, LOC105804635